Organism: Solanum tuberosum
Source: MapMan bin assignment (Mercator4 v7, UniTato)

Genes assigned to this bin (2):
- Soltu.DM.01G009360
- Soltu.DM.04G032830

MapMan bin: RNA biosynthesis > RNA polymerase II-dependent transcription > transcription co-activation > TFIId complex > component *(TAF4)
Identifier: 14.3.4.2.4
Parent bin: RNA biosynthesis > RNA polymerase II-dependent transcription > transcription co-activation > TFIId complex
